XMP biosynthesis via de novo pathway in Kibdelosporangium aridum

Class: Purine metabolism. Proteins placed by automatic annotation (unreviewed entries).

Sub-pathway: XMP from IMP
Step 1 of 1: IMP dehydrogenase (EC 1.1.1.205). Genes: guaB (SAMN05661093_02501, A0A1W2CV30), guaB (SAMN05661093_04213, A0A1Y5XN71)
  IMP + NAD(+) + H2O = XMP + NADH + H(+) [RHEA:11708]
